Oxidative phosphorylation - Pseudomonas syringae pv. tomato DC3000
KEGG pathway pst00190
Organism: Pseudomonas syringae pv. tomato DC3000 (Prokaryotes > Bacteria > other Gammaproteobacteria > Pseudomonas)
Genes are placed on KEGG's reference pathway by orthology. The organism may not use every step.
Class: Metabolism > Energy metabolism

Reactions:
- Succinate + Quinone => Fumarate + Hydroquinone. Quinone + Succinate <=> Hydroquinone + Fumarate (R02164, EC 1.3.5.1). Catalysed by succinate dehydrogenase flavoprotein subunit: sdhA (PSPTO_2197); succinate dehydrogenase iron-sulfur subunit: sdhB (PSPTO_2198); succinate dehydrogenase cytochrome b subunit: sdhC (PSPTO_2195); succinate dehydrogenase membrane anchor subunit: PSPTO_2196.
- Ubiquinone + NADH + H+ => Ubiquinol + NAD+. Ubiquinone + NADH + H+ + 4 H+ <=> Ubiquinol + NAD+ + 4 H+ (R11945, EC 7.1.1.2). Catalysed by NADH-quinone oxidoreductase subunit A: nuoA (PSPTO_3365); NADH-quinone oxidoreductase subunit B: nuoB (PSPTO_3366); NADH-quinone oxidoreductase subunit E: nuoE (PSPTO_3368); NADH-quinone oxidoreductase subunit F: nuoF (PSPTO_3369); NADH-quinone oxidoreductase subunit G: nuoG (PSPTO_3370); NADH-quinone oxidoreductase subunit H: nuoH (PSPTO_3371); NADH-quinone oxidoreductase subunit I: nuoI (PSPTO_3372); NADH-quinone oxidoreductase subunit J: nuoJ (PSPTO_3373); NADH-quinone oxidoreductase subunit K: nouK (PSPTO_3374); NADH-quinone oxidoreductase subunit L: nuoL (PSPTO_3375); NADH-quinone oxidoreductase subunit M: nuoM (PSPTO_3376); NADH-quinone oxidoreductase subunit N: nuoN (PSPTO_3377); NADH-quinone oxidoreductase subunit C/D: nuoCD (PSPTO_3367).

Other genes on the map:
- ppa-1 (PSPTO_0722): inorganic pyrophosphatase [K01507; EC 3.6.1.1]
- ndH (PSPTO_0917): NADH dehydrogenase [K03885; EC 1.6.5.9]
- cyoA (PSPTO_1325): cytochrome o ubiquinol oxidase, subunit II [K02297; EC 7.1.1.3]
- cyoB (PSPTO_1326): cytochrome o ubiquinol oxidase, subunit I [K02298; EC 7.1.1.3]
- cyoC (PSPTO_1327): cytochrome o ubiquinol oxidase, subunit III [K02299]
- cyoD (PSPTO_1328): cytochrome o ubiquinol oxidase, subunit IV [K02300]
- cyoE (PSPTO_1329): protoheme IX farnesyltransferase [K02257; EC 2.5.1.141]
- ccoP (PSPTO_2001): cytochrome c oxidase, cbb3-type, subunit III [K00406]
- ccoQ (PSPTO_2002): cytochrome c oxidase, cbb3-type, CcoQ subunit [K00407]
- ccoO (PSPTO_2003): cytochrome c oxidase, cbb3-type, subunit II [K00405]
- ccoN (PSPTO_2004): cytochrome c oxidase, cbb3-type, subunit I [K00404; EC 7.1.1.9]
- PSPTO_2070: cytochrome c2 [K08738]
- ppa-2 (PSPTO_4615): inorganic pyrophosphatase [K01507; EC 3.6.1.1]
- cioB (PSPTO_4647): cyanide-insensitive terminal oxidase CioB [K00426; EC 7.1.1.7]
- cioA (PSPTO_4648): cyanide-insensitive terminal oxidase CioA [K00425; EC 7.1.1.7]
- ppk (PSPTO_5250): polyphosphate kinase [K00937; EC 2.7.4.1]
- ctaG (PSPTO_5258): cytochrome c oxidase assembly protein [K02258]
- atpC (PSPTO_5598): ATP synthase F1, epsilon subunit [K02114]
- atpD (PSPTO_5599): ATP synthase F1, beta subunit [K02112; EC 7.1.2.2, 7.2.2.1]
- atpG (PSPTO_5600): ATP synthase F1, gamma subunit [K02115]
- atpA (PSPTO_5601): ATP synthase F1, alpha subunit [K02111; EC 7.1.2.2, 7.2.2.1]
- atpH (PSPTO_5602): ATP synthase F1, delta subunit [K02113]
- atpF (PSPTO_5603): ATP synthase F0, B subunit [K02109]
- atpE (PSPTO_5604): ATP synthase F0, C subunit [K02110]
- atpB (PSPTO_5605): ATP synthase F0, A subunit [K02108]

Compounds on the reference map, across all species:
H2O; ATP; NAD+; NADH; Oxygen; ADP; Orthophosphate; Diphosphate; Succinate; H+; Fumarate; Triphosphate

Modules complete in this genome:
- Cytochrome c oxidase, cbb3-type (M00156)
- NADH:quinone oxidoreductase, prokaryotes (M00144)
- Succinate dehydrogenase, prokaryotes (M00149)
- Cytochrome o ubiquinol oxidase (M00417)
- F-type ATPase, prokaryotes and chloroplasts (M00157)
